Organism: Pseudoramibacter porci. Proteins placed by automatic annotation (unreviewed entries).

Member: glycine hydroxymethyltransferase (EC 2.1.2.1). Genes: glyA (FYJ52_04930, A0A7X2NG04)
  (6R)-5,10-methylene-5,6,7,8-tetrahydrofolate + glycine + H2O = (6S)-5,6,7,8-tetrahydrofolate + L-serine [RHEA:15481]
Member: methylenetetrahydrofolate reductase (NADH) (EC 1.5.1.54); methylenetetrahydrofolate reductase [NAD(P)H] (EC 1.5.1.20). Genes: metF (FYJ52_04825, A0A7X2NFN1)
  (6S)-5-methyl-5,6,7,8-tetrahydrofolate + NAD(+) = (6R)-5,10-methylene-5,6,7,8-tetrahydrofolate + NADH + H(+) [RHEA:19821]
Member: formate--tetrahydrofolate ligase (EC 6.3.4.3). Genes: fhs (FYJ52_01150, A0A7X2NEC3)
  (6S)-5,6,7,8-tetrahydrofolate + formate + ATP = (6R)-10-formyltetrahydrofolate + ADP + phosphate [RHEA:20221]
Member: methenyltetrahydrofolate cyclohydrolase (EC 3.5.4.9); methylenetetrahydrofolate dehydrogenase (NADP(+)) (EC 1.5.1.5). Genes: folD (FYJ52_01155, A0A7X2NEC2)
  (6R)-5,10-methenyltetrahydrofolate + H2O = (6R)-10-formyltetrahydrofolate + H(+) [RHEA:23700]
  (6R)-5,10-methylene-5,6,7,8-tetrahydrofolate + NADP(+) = (6R)-5,10-methenyltetrahydrofolate + NADPH [RHEA:22812]

Pathway: tetrahydrofolate interconversion (one-carbon metabolism) in Pseudoramibacter porci.
